Chromatin organisation > epigenetic state regulation > ROS1-mediated DNA demethylation
Solanum tuberosum, MapMan bin assignment (Mercator4 v7, UniTato)

Identifier: 11.5.3
Parent bin: Chromatin organisation > epigenetic state regulation
Child terms with annotated genes: Chromatin organisation > epigenetic state regulation > ROS1-mediated DNA demethylation > methylcytosine-specific DNA glycosylase *(ROS1) (6); Chromatin organisation > epigenetic state regulation > ROS1-mediated DNA demethylation > ROS1-recruitment complex (7); 11 > 5 > 3 > 3 (1)

Chromatin organisation > epigenetic state regulation > ROS1-mediated DNA demethylation > methylcytosine-specific DNA glycosylase *(ROS1) (6):
- Soltu.DM.09G004240
- Soltu.DM.11G005260
- Soltu.DM.04G017430
- Soltu.DM.10G024770
- Soltu.DM.04G021680
- Soltu.DM.03G037240

Chromatin organisation > epigenetic state regulation > ROS1-mediated DNA demethylation > ROS1-recruitment complex (7):
LOC102580095, Soltu.DM.01G038360, Soltu.DM.02G008850, Soltu.DM.07G023750, Soltu.DM.08G018560, Soltu.DM.11G026580, Sotub08g017220

11 > 5 > 3 > 3 (1):
- Soltu.DM.03G034410
